Organism: Zoysia japonica ssp. nagirizaki
Source: MapMan bin assignment (PLAZA 5.0)

Genes assigned to this bin (1):
- Zjn_sc00036.1.g00290.1.am.mk

MapMan bin: External stimuli response > symbiont > solute transport > phosphate transporter (PT4)
Identifier: 26.10.4.2
Parent bin: External stimuli response > symbiont > solute transport
